One subsystem of EMBL GEMs Glycomyces harbinensis CGMCC 4 3516, a genome-scale metabolic model of Glycomyces harbinensis CGMCC 4 3516: 36 reactions and 28 genes.
The model file names no subsystems; reactions are grouped by the subsystem or pathway that their identifiers have in BiGG, VMH, KEGG or MetaCyc, so a group may be only a fragment of its pathway.

reaction | equation | compartment | EC | gene rule | PMID
Cuprous Oxidase (Cu+1) | 4 Cu+ + 4 H+ + O2 → 4 Cu2+ + 2 H2O | periplasm | 1.16.3 | WP_091027289.1 | -
Copper (Cu+2) ABC transporter (periplasm) | ATP [cytosol] + Cu2+ [cytosol] + H2O [cytosol] → ADP [cytosol] + H+ [cytosol] + Phosphate [cytosol] + Cu2+ [periplasm] | several | 3.6.3.4 | WP_091035786.1 | -
FMNH2-dependent monooxygenase | Reduced FMN + Isethionic acid + O2 → FMN + Glycolaldehyde + H+ + H2O + Sulfite | cytosol | 1.14.14.5 | WP_091038214.1 | -
FMNH2-dependent monooxygenase (methanesulfonate) | Reduced FMN + Methanesulfonate + O2 → Formaldehyde + FMN + H+ + H2O + Sulfite | cytosol | 1.14.14.5 | WP_091038214.1 | -
FMNH2-dependent monooxygenase (ethanesulfonate) | Ethanesulfonate + Reduced FMN + O2 → Acetaldehyde + FMN + H+ + H2O + Sulfite | cytosol | - | WP_091038214.1 | -
FMNH2-dependent monooxygenase (butanesulfonate) | Butanesulfonate + Reduced FMN + O2 → Butanal + FMN + H+ + H2O + Sulfite | cytosol | 1.14.14.5 | WP_091038214.1 | -
FMNH2-dependent monooxygenase (sulfoacetate) | Reduced FMN + O2 + Sulfoacetate → FMN + Glyoxylate + H+ + H2O + Sulfite | cytosol | - | WP_091038214.1 | -
Magnesium (Mg+2) ABC transporter (ubtake, periplasm) | ATP [cytosol] + H2O [cytosol] + Magnesium [periplasm] → ADP [cytosol] + H+ [cytosol] + Magnesium [cytosol] + Phosphate [cytosol] | several | 3.6.3.2 | WP_091038695.1 or WP_091040010.1 or WP_091040332.1 | -
Sodium proton antiporter (H:NA is 2) (periplasm) | Sodium [cytosol] + 2 H+ [periplasm] → 2 H+ [cytosol] + Sodium [periplasm] | several | - | WP_091037285.1 or WP_091040508.1 | -
Sodium transport out via proton antiport (cytoplasm to periplasm) | Sodium [cytosol] + H+ [periplasm] → H+ [cytosol] + Sodium [periplasm] | several | - | WP_091039599.1 or WP_091039610.1 | -
Ammonia reversible transport (periplasm) | Ammonium [periplasm] ⇌ Ammonium [cytosol] | several | - | none (spontaneous) | -
O2 transport via diffusion (periplasm) | O2 [periplasm] ⇌ O2 [cytosol] | several | - | none (spontaneous) | -
Phosphate reversible transport via symport (periplasm) | H+ [periplasm] + Phosphate [periplasm] ⇌ H+ [cytosol] + Phosphate [cytosol] | several | - | WP_091036189.1 | -
Phosphate transport via ABC system (uptake, periplasm) | ATP [cytosol] + H2O [cytosol] + Phosphate [periplasm] → ADP [cytosol] + H+ [cytosol] + 2 Phosphate [cytosol] | several | 3.6.3.27 | WP_091039434.1 and WP_091039435.1 and WP_091039559.1 and WP_091040448.1 | -
Salmochelin S4 Fe III transport via ABC system periplasm | ATP [cytosol] + H2O [cytosol] + Salmochelin-S4-Fe-III [periplasm] → ADP [cytosol] + H+ [cytosol] + Phosphate [cytosol] + Salmochelin-S4-Fe-III [cytosol] | several | - | - | -
Salmochelin S4 Fe III reduction Fe III unloading | FADH2 + 2 Salmochelin-S4-Fe-III → FAD + 2 Fe2+ + 2 H+ + 2 Salmochelin-S4 | cytosol | - | - | -
Iron (Fe+2) transport out via proton antiport (periplasm) | Fe2+ [cytosol] + H+ [periplasm] → H+ [cytosol] + Fe2+ [periplasm] | several | - | WP_091030135.1 | -
Iron (II) transport via ABC system (periplasm) | ATP [cytosol] + H2O [cytosol] + Fe2+ [periplasm] → ADP [cytosol] + Fe2+ [cytosol] + H+ [cytosol] + Phosphate [cytosol] | several | - | WP_091030012.1 or WP_091039431.1 | -
Ferroxidase | 4 Fe2+ + 4 H+ + O2 → 4 Fe3+ + 2 H2O | periplasm | 1.16.3.1 | WP_091027289.1 | -
Salmochelin S4 transport secretion periplasm | H+ [periplasm] + Salmochelin-S4 [periplasm] → H+ [cytosol] + Salmochelin-S4 [extracellular space] | several | - | - | -
Sulfate transport in via proton symport (periplasm to cytoplasm) | H+ [periplasm] + Sulfate [periplasm] → H+ [cytosol] + Sulfate [cytosol] | several | - | WP_091040371.1 | -
Cadmium (Cd+2) transport out via proton antiport (periplasm) | Cadmium [cytosol] + H+ [periplasm] → H+ [cytosol] + Cadmium [periplasm] | several | - | WP_091030135.1 or WP_091039439.1 | -
Cadmium (+2) transport in via permease (no H+) | Cadmium [periplasm] → Cadmium [cytosol] | several | - | - | -
Cobalt (Co+2) ABC transporter (periplasm) | ATP [cytosol] + Co2+ [cytosol] + H2O [cytosol] → ADP [cytosol] + H+ [cytosol] + Phosphate [cytosol] + Co2+ [periplasm] | several | - | WP_091039353.1 | -
Cobalt transport in via permease (no H+) | Co2+ [periplasm] → Co2+ [cytosol] | several | - | - | -
Cobalt (Co+2) transport out via proton antiport (periplasm) | Co2+ [cytosol] + H+ [periplasm] → H+ [cytosol] + Co2+ [periplasm] | several | - | WP_091030135.1 or WP_091039439.1 | -
Potassium transport in via proton symport (periplasm) | H+ [periplasm] + Potassium [periplasm] → H+ [cytosol] + Potassium [cytosol] | several | - | WP_091031059.1 or WP_091033491.1 | -
Potassium transport out via proton antiport (periplasm) | Potassium [cytosol] + H+ [periplasm] → H+ [cytosol] + Potassium [periplasm] | several | - | WP_091039599.1 or WP_091040134.1 | -
Manganese (Mn+2) transport out via proton antiport (periplasm) | Mn2+ [cytosol] + H+ [periplasm] → H+ [cytosol] + Mn2+ [periplasm] | several | - | WP_091030135.1 or WP_091039439.1 | -
Manganese Mn2 transport via ABC system periplasm | ATP [cytosol] + H2O [cytosol] + Mn2+ [periplasm] → ADP [cytosol] + H+ [cytosol] + Mn2+ [cytosol] + Phosphate [cytosol] | several | 3.6.3.35 | WP_091039323.1 and WP_091040542.1 and WP_091040543.1 | -
Nickle (Ni+2) transport out via proton antiport (periplasm) | Nickel [cytosol] + H+ [periplasm] → H+ [cytosol] + Nickel [periplasm] | several | - | WP_091030135.1 or WP_091039439.1 | -
Nickel transport via ABC system (uptake, periplasm) | ATP [cytosol] + H2O [cytosol] + Nickel [periplasm] → ADP [cytosol] + H+ [cytosol] + Nickel [cytosol] + Phosphate [cytosol] | several | 3.6.3.24 | WP_091040332.1 | -
Nitrite transport in via proton symport, reversible (periplasm) | H+ [periplasm] + Nitrite [periplasm] ⇌ H+ [cytosol] + Nitrite [cytosol] | several | - | WP_091040302.1 | -
Nitrate transport in via nitrite antiport (periplasm) | Nitrite [cytosol] + Nitrate [periplasm] → Nitrate [cytosol] + Nitrite [periplasm] | several | - | WP_091040302.1 | -
Zinc (Zn+2) transport out via proton antiport (periplasm) | Zinc [cytosol] + H+ [periplasm] → H+ [cytosol] + Zinc [periplasm] | several | - | WP_091030135.1 or WP_091039439.1 | -
Zinc (Zn+2) transport via ABC system (periplasm) | ATP [cytosol] + H2O [cytosol] + Zinc [periplasm] → ADP [cytosol] + H+ [cytosol] + Phosphate [cytosol] + Zinc [cytosol] | several | 3.6.3.5 | WP_091039323.1 and WP_091040542.1 and WP_091040543.1 | -

Subsystem: Inorganic Ion Transport and Metabolism